MapMan bin: Protein translocation > nucleus > nuclear pore complex (NPC) > outer ring > scaffold nucleoporin (SEH1)
Species: Beta vulgaris subsp. vulgaris
Database: MapMan bin assignment (MapMan store resource 534)
Identifier: 23.5.1.1.7
Parent bin: Protein translocation > nucleus > nuclear pore complex (NPC) > outer ring

Genes assigned to this bin (1):
- bv5_099170_tadr
